Organism: Oncorhynchus mykiss. Proteins placed by automatic annotation (unreviewed entries).

Other members. Genes: ENSOMYG00000005494.2 (A0A8C7NQ38)

Pathway: tetrahydrobiopterin biosynthesis (cofactor biosynthesis) in Oncorhynchus mykiss.
